L-leucine biosynthesis in Caballeronia sordidicola

Class: Amino-acid biosynthesis. Proteins placed by automatic annotation (unreviewed entries).

Sub-pathway: L-leucine from 3-methyl-2-oxobutanoate
Step 1 of 4: 2-isopropylmalate synthase (EC 2.3.3.13). Genes: leuA (AWB64_00780, A0A158F7K8), leuA (AWB64_05527, A0A158I5Z6), leuA (BSU04_37385, A0A226WQ65), leuA (BSU04_39205, A0A226WQS7), leuA (PAMC26510_37255, A0A242M3W9), leuA (PAMC26510_19505, A0A242MRS6)
  3-methyl-2-oxobutanoate + acetyl-CoA + H2O = (2S)-2-isopropylmalate + CoA + H(+) [RHEA:21524]
Step 2 of 4: 3-isopropylmalate dehydratase (EC 4.2.1.33). Genes: leuD (AWB64_01424, A0A158FK31), leuC (AWB64_01423, A0A158FKK5), leuC (AWB64_01906, A0A158FWW6), leuD (AWB64_01908, A0A158FXH3), leuC (AWB64_05576, A0A158I610), BSU04_38105 (A0A226WQP9), leuC (BSU04_38100, A0A226WQS6), BSU04_32025 (A0A226WT95), leuC (BSU04_30325, A0A226WUF5), leuD (BSU04_30315, A0A226WVD4), leuC (BSU04_24605, A0A226WXI8), PAMC26510_33925 (A0A242M6L5), PAMC26510_33930 (A0A242M6L8), PAMC26510_02810 (A0A242MGQ9), leuD (PAMC26510_17160, A0A242N6P3), leuC (PAMC26510_02815, A0A242N9Z6), leuC (PAMC26510_17170, A0A2C9XW72)
  (2R,3S)-3-isopropylmalate = (2S)-2-isopropylmalate [RHEA:32287]
Step 2 of 4: 3-isopropylmalate dehydratase (EC 4.2.1.33); 3-isopropylmalate dehydrogenase (EC 1.1.1.85). Genes: leuB (BSU04_32030, A0A226WT94)
  (2R,3S)-3-isopropylmalate = (2S)-2-isopropylmalate [RHEA:32287]
  (2R,3S)-3-isopropylmalate + NAD(+) = 4-methyl-2-oxopentanoate + CO2 + NADH [RHEA:32271]
Step 3 of 4: 3-isopropylmalate dehydrogenase (EC 1.1.1.85). Genes: leuB (AWB64_01909, A0A158FWY7), leuB (BSU04_30310, A0A226WW50), leuB (PAMC26510_02805, A0A242NA71), leuB (PAMC26510_17155, A0A2C9XV70)
  (2R,3S)-3-isopropylmalate + NAD(+) = 4-methyl-2-oxopentanoate + CO2 + NADH [RHEA:32271]
Step 4 of 4: branched-chain-amino-acid transaminase (EC 2.6.1.42). Genes: ilvE (BSU04_25745, A0A226WWQ4)
  L-leucine + 2-oxoglutarate = 4-methyl-2-oxopentanoate + L-glutamate [RHEA:18321]
  L-isoleucine + 2-oxoglutarate = (S)-3-methyl-2-oxopentanoate + L-glutamate [RHEA:24801]
  L-valine + 2-oxoglutarate = 3-methyl-2-oxobutanoate + L-glutamate [RHEA:24813]
Step 4 of 4: branched-chain-amino-acid transaminase (EC 2.6.1.42). Genes: ilvE (PAMC26510_27510, A0A242MD66)
  L-leucine + 2-oxoglutarate = 4-methyl-2-oxopentanoate + L-glutamate [RHEA:18321]
  L-valine + 2-oxoglutarate = 3-methyl-2-oxobutanoate + L-glutamate [RHEA:24813]
  L-isoleucine + 2-oxoglutarate = (S)-3-methyl-2-oxopentanoate + L-glutamate [RHEA:24801]
Step 4 of 4: branched-chain-amino-acid transaminase (EC 2.6.1.42). Genes: ilvE (AWB64_03887, A0A158H0P4)
  L-valine + 2-oxoglutarate = 3-methyl-2-oxobutanoate + L-glutamate [RHEA:24813]
  L-leucine + 2-oxoglutarate = 4-methyl-2-oxopentanoate + L-glutamate [RHEA:18321]
  L-isoleucine + 2-oxoglutarate = (S)-3-methyl-2-oxopentanoate + L-glutamate [RHEA:24801]
